A KEGG organism pathway
Organism: Promethearchaeum syntrophicum (Prokaryotes > Archaea > Promethearchaeota > Promethearchaeum)
Genes are placed on KEGG's reference pathway by orthology. The organism may not use every step.

[Genes]
- DSAG12_01378: D-alanine--D-alanine ligase [K01921; EC 6.3.2.4]
- DSAG12_02240: D-alanine--D-alanine ligase [K01921; EC 6.3.2.4]
- DSAG12_02241: D-alanine--D-alanine ligase [K01921; EC 6.3.2.4]

The pathway described above: Vancomycin resistance - Promethearchaeum syntrophicum
KEGG pathway psyt01502
Class: Human Diseases > Drug resistance: antimicrobial
